RNA biosynthesis > RNA polymerase II-dependent transcription > transcription elongation > PAF1C transcription initiation and elongation complex > component VIP3/SKI8
Manihot esculenta, MapMan bin assignment (MapMan store resource 540)

Identifier: 15.3.5.1.6
Parent bin: RNA biosynthesis > RNA polymerase II-dependent transcription > transcription elongation > PAF1C transcription initiation and elongation complex

Genes assigned to this bin (1):
- LOC110604221 (WD repeat-containing protein VIP3)
